Organism: Marinomonas fungiae. Proteins placed by automatic annotation (unreviewed entries).

Sub-pathway: (S)-malate from isocitrate
Step 2 of 2: malate synthase (EC 2.3.3.9). Genes: glcB (Ga0061065_101486, A0A0K6IHR7)
  glyoxylate + acetyl-CoA + H2O = (S)-malate + CoA + H(+) [RHEA:18181]

Pathway: glyoxylate cycle (carbohydrate metabolism) in Marinomonas fungiae.
